A KEGG organism pathway
Organism: Eurytemora carolleeae (Eukaryotes > Animals > other Arthropods > Crustaceans)
Projected from a reference pathway through KEGG orthologs, so not all of it need apply to this organism.

## Reaction sequence 1
Step 1: L-Glutamate => 4-Aminobutanoate. L-Glutamate <=> 4-Aminobutanoate + CO2 (R00261, EC 4.1.1.15). Catalysed by glutamate decarboxylase: 111715773, Gad1 (111716136).
Step 2: 4-Aminobutanoate <=> Succinate semialdehyde. 4-Aminobutanoate + 2-Oxoglutarate <=> Succinate semialdehyde + L-Glutamate (R01648, EC 2.6.1.19). Catalysed by 4-aminobutyrate aminotransferase / (S)-3-amino-2-methylpropionate transaminase: 111696567, Gabat (111701208).
Step 3: Succinate semialdehyde => Succinate. Succinate semialdehyde + NAD+ + H2O <=> Succinate + NADH + H+ (R00713, EC 1.2.1.24). Catalysed by succinate-semialdehyde dehydrogenase: 111713109, 111715019.

## Reaction sequence 2 (genes listed for only part of it)
Step 1: Acetyl-CoA <=> Acetoacetyl-CoA. 2 Acetyl-CoA <=> CoA + Acetoacetyl-CoA (R00238, EC 2.3.1.9). Catalysed by acetyl-CoA C-acetyltransferase: Acat2 (111697432), 111703473, Acat1 (111713389).
Step 2: Acetoacetyl-CoA + Acetyl-CoA => (S)-3-Hydroxy-3-methylglutaryl-CoA. (S)-3-Hydroxy-3-methylglutaryl-CoA + CoA <=> Acetyl-CoA + H2O + Acetoacetyl-CoA (R01978, EC 2.3.3.10). Catalysed by hydroxymethylglutaryl-CoA synthase: 111713153.
Step 3: (S)-3-Hydroxy-3-methylglutaryl-CoA => Acetoacetate + Acetyl-CoA. (S)-3-Hydroxy-3-methylglutaryl-CoA <=> Acetyl-CoA + Acetoacetate (R01360, EC 4.1.3.4). Catalysed by hydroxymethylglutaryl-CoA lyase: 111695209.
Step 4: Acetoacetate <=> (R)-3-Hydroxybutanoate. (R)-3-Hydroxybutanoate + NAD+ <=> Acetoacetate + NADH + H+ (R01361, EC 1.1.1.30). Catalysed by 3-hydroxybutyrate dehydrogenase: 111701590, 111702343.
Step 5: From the product of step 3: Acetoacetate => Acetone. Reaction R01366. No gene is listed for this step.

## Further reactions
  Acetoacetate <=> Acetoacetyl-CoA. Succinyl-CoA + Acetoacetate <=> Succinate + Acetoacetyl-CoA (R00410, EC 2.8.3.5). Catalysed by 3-oxoacid CoA-transferase: 111706070, SCOT (111716803).
  Acetoacetate => Acetoacetyl-CoA. ATP + Acetoacetate + CoA <=> AMP + Diphosphate + Acetoacetyl-CoA (R01357, EC 6.2.1.16). Catalysed by acetoacetyl-CoA synthetase: 111709876.
  Butanoyl-CoA => Crotonoyl-CoA. Butanoyl-CoA + FAD <=> FADH2 + Crotonoyl-CoA (R01175, EC 1.3.8.1). Catalysed by butyryl-CoA dehydrogenase: Arc42 (111705532).
  Butanoic acid => Butanoyl-CoA. ATP + Butanoic acid + CoA <=> AMP + Diphosphate + Butanoyl-CoA (R01176, EC 6.2.1.2). Catalysed by medium-chain acyl-CoA synthetase: 111712233.
  Crotonoyl-CoA <=> (S)-3-Hydroxybutanoyl-CoA. (S)-3-Hydroxybutanoyl-CoA <=> Crotonoyl-CoA + H2O (R03026, EC 4.2.1.17). Catalysed by enoyl-CoA hydratase: Echs1 (111702383); enoyl-CoA hydratase / long-chain 3-hydroxyacyl-CoA dehydrogenase: Mtpalpha (111710504).
  (S)-3-Hydroxybutanoyl-CoA <=> Acetoacetyl-CoA. (S)-3-Hydroxybutanoyl-CoA + NAD+ <=> Acetoacetyl-CoA + NADH + H+ (R01975, EC 1.1.1.35). Catalysed by 3-hydroxyacyl-CoA dehydrogenase: 111705078, 111715616.
  2-Oxoglutarate => 2-Hydroxyglutarate. 2-Hydroxyglutarate + FAD <=> 2-Oxoglutarate + FADH2 (R03534, EC 1.1.99.2). Catalysed by 2-hydroxyglutarate dehydrogenase: L2HGDH (111709696).

This pathway is Butanoate metabolism - Eurytemora carolleeae.
KEGG pathway eaf00650
Class: Metabolism > Carbohydrate metabolism

## Modules complete in this genome
  GABA (gamma-Aminobutyrate) shunt (M00027)
